Tyrosine metabolism - Tsuneonella flava
KEGG pathway tfv00350
Organism: Tsuneonella flava (Prokaryotes > Bacteria > Alphaproteobacteria > Tsuneonella)
The steps and any description are KEGG's general ones. This genome's genes are matched to them by orthology.
Class: Metabolism > Amino acid metabolism

[Tyrosine degradation, tyrosine => homogentisate (module M00044, partly present)]
Step 1: L-Tyrosine <=> 3-(4-Hydroxyphenyl)pyruvate. L-Tyrosine + 2-Oxoglutarate <=> 3-(4-Hydroxyphenyl)pyruvate + L-Glutamate (R00734, EC 2.6.1.57, 2.6.1.9). Catalysed by histidinol-phosphate aminotransferase: IDJ81_06480; aromatic-amino-acid transaminase: IDJ81_00875.
Step 2: 3-(4-Hydroxyphenyl)pyruvate => Homogentisate. 3-(4-Hydroxyphenyl)pyruvate + Oxygen <=> Homogentisate + CO2 (R02521, EC 1.13.11.27). Catalysed by 4-hydroxyphenylpyruvate dioxygenase: hppD (IDJ81_04425).
Step 3: Homogentisate => 4-Maleylacetoacetate. Reaction R02519. No gene is listed for this step.
Step 4: 4-Maleylacetoacetate <=> 4-Fumarylacetoacetate (R03181, EC 5.2.1.2). Catalysed by maleylacetoacetate isomerase: maiA (IDJ81_05575).
Step 5: 4-Fumarylacetoacetate => Acetoacetate + Fumarate. Acetoacetate + Fumarate <=> 4-Fumarylacetoacetate + H2O (R01364, EC 3.7.1.2). Catalysed by fumarylacetoacetate (FAA) hydrolase: IDJ81_05570.

[Further reactions]
4-Hydroxyphenylacetaldehyde => 4-Hydroxyphenylethanol. 4-Hydroxyphenylethanol + NAD+ <=> 4-Hydroxyphenylacetaldehyde + NADH + H+ (R04304, EC 1.1.1.90). Catalysed by aryl-alcohol dehydrogenase: IDJ81_14620.
Succinate semialdehyde => Succinate. Succinate semialdehyde + NAD+ + H2O <=> Succinate + NADH + H+ (R00713, EC 1.2.1.16). Catalysed by succinate-semialdehyde dehydrogenase / glutarate-semialdehyde dehydrogenase: IDJ81_01310, IDJ81_01550.
Succinate semialdehyde => Succinate. Succinate semialdehyde + NADP+ + H2O <=> Succinate + NADPH + H+ (R00714, EC 1.2.1.16, 1.2.1.79). Catalysed by succinate-semialdehyde dehydrogenase / glutarate-semialdehyde dehydrogenase: IDJ81_01310, IDJ81_01550.
3,4-Dihydroxyphenylethyleneglycol <=> 3,4-Dihydroxymandelaldehyde. 3,4-Dihydroxyphenylethyleneglycol + NAD+ <=> 3,4-Dihydroxymandelaldehyde + NADH + H+ (R04880, EC 1.1.1.1). Catalysed by S-(hydroxymethyl)glutathione dehydrogenase / alcohol dehydrogenase: IDJ81_01315, IDJ81_09565; alcohol dehydrogenase, propanol-preferring: adhP (IDJ81_05220).
